One subsystem of EMBL GEMs Aquabacterium parvum B6, a genome-scale metabolic model of Aquabacterium parvum B6: 25 reactions and 25 genes.
The model file names no subsystems; reactions are grouped by the subsystem or pathway that their identifiers have in BiGG, VMH, KEGG or MetaCyc, so a group may be only a fragment of its pathway.

1. Adenylosuccinate synthase, EC 6.3.4.4
   L-Aspartate + GTP + IMP → N6-(1,2-Dicarboxyethyl)-AMP + GDP + 2 H+ + Phosphate  (cytosol)
   Genes: WP_058086179.1

2. Adenylsuccinate lyase, EC 4.3.2.2
   N6-(1,2-Dicarboxyethyl)-AMP ⇌ AMP + Fumarate  (cytosol)
   Genes: WP_058088406.1

3. Adenylosuccinate lyase, EC 4.3.2.2
   (S)-2-[5-Amino-1-(5-phospho-D-ribosyl)imidazole-4-carboxamido]succinate ⇌ 5-Amino-1-(5-Phospho-D-ribosyl)imidazole-4-carboxamide + Fumarate  (cytosol)
   Genes: WP_058088406.1

4. Phosphoribosylaminoimidazolecarboxamide formyltransferase, EC 2.1.2.3
   10-Formyltetrahydrofolate + 5-Amino-1-(5-Phospho-D-ribosyl)imidazole-4-carboxamide ⇌ 5-Formamido-1-(5-phospho-D-ribosyl)imidazole-4-carboxamide + 5,6,7,8-Tetrahydrofolate  (cytosol)
   Genes: WP_058088415.1

5. IMP cyclohydrolase, EC 3.5.4.10
   H2O + IMP ⇌ 5-Formamido-1-(5-phospho-D-ribosyl)imidazole-4-carboxamide  (cytosol)
   Genes: WP_058088415.1

6. Phosphoribosylglycinamide formyltransferase, EC 2.1.2.2
   10-Formyltetrahydrofolate + N1-(5-Phospho-D-ribosyl)glycinamide ⇌ N2-Formyl-N1-(5-phospho-D-ribosyl)glycinamide + H+ + 5,6,7,8-Tetrahydrofolate  (cytosol)
   Genes: WP_058086359.1

7. Phosphoribosylformylglycinamidine synthase, EC 6.3.5.3
   ATP + N2-Formyl-N1-(5-phospho-D-ribosyl)glycinamide + L-Glutamine + H2O → ADP + 2-(Formamido)-N1-(5-phospho-D-ribosyl)acetamidine + L-Glutamate + H+ + Phosphate  (cytosol)
   Genes: WP_083505665.1

8. Phosphoribosylaminoimidazole synthase, EC 6.3.3.1
   ATP + 2-(Formamido)-N1-(5-phospho-D-ribosyl)acetamidine → ADP + 5-amino-1-(5-phospho-D-ribosyl)imidazole + 2 H+ + Phosphate  (cytosol)
   Genes: WP_058088044.1

9. Phosphoribosylaminoimidazole carboxylase, EC 6.3.4.18
   5-amino-1-(5-phospho-D-ribosyl)imidazole + ATP + Bicarbonate → 5-phosphoribosyl-5-carboxyaminoimidazole + ADP + H+ + Phosphate  (cytosol)
   Genes: WP_058086944.1

10. Phosphoribosylaminoimidazole carboxylase (mutase rxn), EC 5.4.99.18
   5-amino-1-(5-phospho-D-ribosyl)imidazole-4-carboxylate ⇌ 5-phosphoribosyl-5-carboxyaminoimidazole  (cytosol)
   Genes: WP_058087000.1

11. Aspartate carbamoyltransferase, EC 2.1.3.2
   L-Aspartate + Carbamoyl phosphate → N-Carbamoyl-L-aspartate + H+ + Phosphate  (cytosol)
   Genes: WP_058088179.1

12. Dihydroorotase, EC 3.5.2.3
   (S)-Dihydroorotate + H2O ⇌ N-Carbamoyl-L-aspartate + H+  (cytosol)
   Genes: WP_058087954.1 or WP_058088318.1

13. CTP synthase (glutamine), EC 6.3.4.2
   ATP + L-Glutamine + H2O + UTP → ADP + CTP + L-Glutamate + 2 H+ + Phosphate  (cytosol)
   Genes: WP_058085935.1

14. Dihydoorotic acid dehydrogenase (quinone8)
   (S)-Dihydroorotate + Ubiquinone-8 → Orotate + Ubiquinol-8  (cytosol)
   Genes: WP_058086002.1

15. Orotate phosphoribosyltransferase, EC 2.4.2.10
   Orotidine 5'-phosphate + Diphosphate ⇌ Orotate + 5-Phospho-alpha-D-ribose 1-diphosphate  (cytosol)
   Genes: WP_058087608.1

16. Glutamine phosphoribosyldiphosphate amidotransferase, EC 2.4.2.14
   L-Glutamine + H2O + 5-Phospho-alpha-D-ribose 1-diphosphate → L-Glutamate + Diphosphate + 5-Phospho-beta-D-ribosylamine  (cytosol)
   Genes: WP_058087852.1 or WP_058088372.1

17. Phosphoribosylglycinamide synthase, EC 6.3.4.13
   ATP + Glycine + 5-Phospho-beta-D-ribosylamine ⇌ ADP + N1-(5-Phospho-D-ribosyl)glycinamide + H+ + Phosphate  (cytosol)
   Genes: WP_058088782.1

18. GAR transformylase-T, EC 2.1.2.-
   ATP + Formate + N1-(5-Phospho-D-ribosyl)glycinamide → ADP + N2-Formyl-N1-(5-phospho-D-ribosyl)glycinamide + H+ + Phosphate  (cytosol)
   Genes: WP_058088631.1

19. Dihydroorotic acid (menaquinone-8)
   (S)-Dihydroorotate + Menaquinone 8 → Menaquinol 8 + Orotate  (cytosol)
   Genes: WP_058086002.1

20. Dihydoorotic acid dehydrogenase  irreversible, EC 1.3.99.11
   (S)-Dihydroorotate + O2 → Hydrogen peroxide + Orotate  (cytosol)
   Genes: WP_058086002.1

21. IMP dehydrogenase, EC 1.1.1.205
   H2O + IMP + NAD+ → H+ + NADH + Xanthosine 5'-phosphate  (cytosol)
   Genes: WP_058086136.1 or WP_058089245.1 or WP_058089313.1

22. GMP synthase, EC 6.3.5.2
   ATP + Ammonium + Xanthosine 5'-phosphate → AMP + GMP + 2 H+ + Diphosphate  (cytosol)
   Genes: WP_058086747.1

23. GMP synthase, EC 6.3.5.2
   ATP + L-Glutamine + H2O + Xanthosine 5'-phosphate → AMP + L-Glutamate + GMP + 2 H+ + Diphosphate  (cytosol)
   Genes: WP_058086134.1 or WP_058086747.1

24. Orotidine-5'-phosphate decarboxylase, EC 4.1.1.23
   H+ + Orotidine 5'-phosphate → CO2 + UMP  (cytosol)
   Genes: WP_058088407.1

25. Phosphoribosylaminoimidazolesuccinocarboxamide synthase, EC 6.3.2.6
   5-amino-1-(5-phospho-D-ribosyl)imidazole-4-carboxylate + L-Aspartate + ATP → (S)-2-[5-Amino-1-(5-phospho-D-ribosyl)imidazole-4-carboxamido]succinate + ADP + H+ + Phosphate  (cytosol)
   Genes: WP_058086928.1

Subsystem: Purine and Pyrimidine Biosynthesis